# Chromatin organisation > post-translational histone modification > histone deacetylation > HD2 histone deacetylase

Organism: Acer truncatum
Source: MapMan bin assignment (PLAZA 5.0)

Genes assigned to this bin (2):
- Atru.chr8.1641
- Atru.chr3.3388

Identifier: 12.3.2.2
Parent bin: Chromatin organisation > post-translational histone modification > histone deacetylation
